RNA polymerase - Hymenobacter weizhouensis
KEGG pathway hyu03020
Organism: Hymenobacter weizhouensis (Prokaryotes > Bacteria > Bacteroidota > Hymenobacter)
Derived from the reference map by orthology, which does not show that the pathway is active here.
Only part of this genome's gene assignments is listed here.
Class: Genetic Information Processing > Transcription

Genes:
rpoB (OIS53_18020): DNA-directed RNA polymerase subunit beta [K03043; EC 2.7.7.6]
rpoC (OIS53_18025): DNA-directed RNA polymerase subunit beta' [K03046; EC 2.7.7.6]
